Hydrolases: glycosylases (EC 3.2) in the metabolic network bigg_iMM1415 of Mus musculus (Mouse)

- B-galactosidase,lysosomal (LACZly): lactose + H2O => alpha-D-galactose + D-glucose [lysosome]. Genes: (Glb1 and Galns and Neu1 and Ctsa) or (Glb1 and Ctsa). EC 3.2.1.23
- B-galactosidase, extracellular (LACZe): lactose + H2O => alpha-D-galactose + D-glucose [extracellular region]. Genes: Lct. EC 3.2.1.23
- NAD nucleosidase,extracellular (NADNe): NAD(+) + H(+) + H2O => ADP-beta-D-ribose + nicotinamide [extracellular region]. Genes: Cd38. EC 3.2.2.6
- NAD nucleosidase (NADN): NAD(+) + H(+) + H2O => ADP-beta-D-ribose + nicotinamide [cytoplasm]. EC 3.2.2.6, 3.2.2.5
- NADP nucleosidase,extracellular (NADPNe): NADP(+) + H2O => ADP-D-ribose 2'-phosphate + H(+) + nicotinamide [extracellular region]. Genes: Cd38. EC 3.2.2.6
- NADP nucleosidase (NADPN): NADP(+) + H2O => ADP-D-ribose 2'-phosphate + H(+) + nicotinamide [cytoplasm]. EC 3.2.2.6, 3.2.2.5
- UDP-N-acetyl-D-glucosamine 2-epimerase (Hydrolysis) (UAG2EMA): UDP-N-acetyl-alpha-D-glucosamine + H2O => UDP + N-acetyl-D-mannosamine + H(+) [cytoplasm]. Genes: Gne. EC 3.2.1.183
- Alpha,alpha-trehalase (TREHe): alpha,alpha-trehalose + H2O => 2 D-glucose [extracellular region]. Genes: Treh. EC 3.2.1.28
- Alpha,alpha-trehalase (TREH): alpha,alpha-trehalose + H2O => 2 D-glucose [cytoplasm]. Genes: Pgghg. EC 3.2.1.28
- Alpha-glucosidase, lysosomal (MALTly): D-maltose + H2O => 2 D-glucose [lysosome]. Genes: Gaa. EC 3.2.1.20
- Alpha-glucosidase, extracellular (MALTe): D-maltose + H2O => 2 D-glucose [extracellular region]. Genes: Mgam. EC 3.2.1.20
- Alpha glucosidase (MALT): D-maltose + H2O => 2 D-glucose [cytoplasm]. Genes: Ganc. EC 3.2.1.20
- Maltodextrin glucosidase (maltotriose), lysosome (MLTG1ly): alpha-maltotriose + H2O => D-glucose + D-maltose [lysosome]. Genes: Gaa. EC 3.2.1.20
- Maltodextrin glucosidase (maltotriose), extracellular (MLTG1e): alpha-maltotriose + H2O => D-glucose + D-maltose [extracellular region]. Genes: Mgam. EC 3.2.1.20
- Maltodextrin glucosidase (maltotriose) (MLTG1): alpha-maltotriose + H2O => D-glucose + D-maltose [cytoplasm]. Genes: Ganc. EC 3.2.1.20
- Sucrose hydrolyzing enxyme extracellular (SUCRe): sucrose + H2O => D-glucose + beta-D-fructose [extracellular region]. Genes: Mgam or Sis. EC 3.2.1.26, 3.2.1.10, 3.2.1.20, 3.2.1.48
